Translation factors in Coprobacter fastidiosus JCM 33896

Genome GCF_030296935.1 (Bacteroidota); 12 of 21 orthologous groups present.

- SUI1, Translation initiation factor 1 (eIF-1/SUI1) (COG0023): QUE35_RS07900 (WP_009318085.1, 116 aa)
- TufA, Translation elongation factor EF-Tu, a GTPase (COG0050): QUE35_RS07540 (WP_009318002.1, 395 aa)
- Pth, Peptidyl-tRNA hydrolase (COG0193; EC 3.1.1.29): QUE35_RS12240 (WP_009317767.1, 187 aa)
  an N-acyl-L-alpha-aminoacyl-tRNA + H2O = an N-acyl-L-amino acid + a tRNA + H(+)
- PrfA, Protein chain release factor RF1 (COG0216): QUE35_RS02280 (WP_009317062.1, 369 aa)
- Efp, Translation elongation factor P (EF-P)/translation initiation factor 5A (eIF-5A) (COG0231): QUE35_RS07610 (WP_009318018.1, 187 aa)
- Tsf, Translation elongation factor EF-Ts (COG0264): QUE35_RS10210 (WP_009319222.1, 274 aa)
- InfC, Translation initiation factor IF-3 (COG0290): QUE35_RS02575 (WP_044261685.1, 169 aa)
- InfA, Translation initiation factor IF-1 (COG0361): QUE35_RS09885 (WP_009318521.1, 72 aa)
- FusA, Translation elongation factor EF-G, a GTPase (COG0480): QUE35_RS00560 (WP_009317153.1, 718 aa), QUE35_RS09765 (WP_009318497.1, 707 aa)
- InfB, Translation initiation factor IF-2, a GTPase (COG0532): QUE35_RS11050 (WP_022600855.1, 964 aa)
- PrfB, Protein chain release factor PrfB (COG1186): QUE35_RS07220 (WP_122303684.1, 371 aa)
- PrfC, Peptide chain release factor RF-3 (COG4108): QUE35_RS00515 (WP_022389937.1, 526 aa)
Not found in this genome: SUI2 (COG1093), GCD2 (COG1184), eRF1 (COG1503), GCD7 (COG1601), TIF6 (COG1976), EFB1 (COG2092), SelB (COG3276), TEF1 (COG5256), GCD11 (COG5257)
